Ligand: Psap
Organism: Rattus norvegicus
Protein name: Prosaposin

Receptors in cell-cell communication lists:
1. Gpr37 (Prosaposin receptor GPR37): listed by ConnectomeDB2025; inferred from the human pair; PMID 23690594
2. Gpr37l1 (G protein-coupled receptor 37-like 1): listed by ConnectomeDB2025; inferred from the human pair; PMID 23690594
3. Lrp1 (Prolow-density lipoprotein receptor-related protein 1): listed by ConnectomeDB2025; inferred from the human pair; PMID 9707421
4. M6pr (Cation-dependent mannose-6-phosphate receptor): listed by ConnectomeDB2025; inferred from the human pair; PMID 9707421
5. Mrc1: listed by ConnectomeDB2025; inferred from the human pair; PMID 9707421